Gut microbiome atlas model msp_1329: Purine metabolism
Organism: Veillonella tobetsuensis (metagenomic species pangenome msp_1329)
59 reactions.
The model file names no subsystems; reactions are grouped by the subsystem or pathway that their identifiers have in BiGG, VMH, KEGG or MetaCyc, so a group may be only a fragment of its pathway.

1. ATP phosphohydrolase (protein-secreting), EC 3.6.1.3, 3.6.1.5, 3.6.1.8, 3.6.1.15, 3.6.3.1, 3.6.3.2, 3.6.3.3, 3.6.3.4, 3.6.3.5, 3.6.3.6, 3.6.3.7, 3.6.3.8, 3.6.3.9, 3.6.3.10, 3.6.3.11, 3.6.3.12, 3.6.3.14, 3.6.3.15, 3.6.3.16, 3.6.3.17, 3.6.3.18, 3.6.3.19, 3.6.3.20, 3.6.3.21, 3.6.3.22, 3.6.3.23, 3.6.3.24, 3.6.3.25, 3.6.3.26, 3.6.3.27, 3.6.3.28, 3.6.3.29, 3.6.3.30, 3.6.3.31, 3.6.3.32, 3.6.3.33, 3.6.3.34, 3.6.3.35, 3.6.3.36, 3.6.3.37, 3.6.3.38, 3.6.3.39, 3.6.3.40, 3.6.3.41, 3.6.3.42, 3.6.3.43, 3.6.3.44, 3.6.3.46, 3.6.3.47, 3.6.3.48, 3.6.3.49, 3.6.3.50, 3.6.3.51, 3.6.3.52, 3.6.3.53, 3.6.4.1, 3.6.4.2, 3.6.4.3, 3.6.4.4, 3.6.4.5, 3.6.4.6, 3.6.4.7, 3.6.4.8, 3.6.4.9, 3.6.4.10, 3.6.4.11, 3.6.1.-
   H2O + ATP → ADP + Phosphate + H+  (cytosol)

2. AMP phosphoribohydrolase, EC 3.2.2.4
   H2O + AMP ⇌ ribose-5-phosphate + Adenine  (cytosol)

3. AMP:pyrophosphate phosphoribosyltransferase, EC 2.4.2.7, 2.4.2.8
   PRPP + Adenine → PPi + AMP  (cytosol)

4. Adenosine:orthophosphate ribosyltransferase, EC 2.4.2.1
   Phosphate + H+ + Adenosine ⇌ Adenine + Ribose 1-phosphate  (cytosol)

5. Deoxyadenosine:orthophosphate ribosyltransferase, EC 2.4.2.1, 2.4.2.4
   Phosphate + H+ + Deoxyadenosine ⇌ Adenine + deoxyribose-1-phosphate  (cytosol)

6. Deoxyguanosine:orthophosphate ribosyltransferase, EC 2.4.2.1, 2.4.2.4
   Phosphate + H+ + Deoxyguanosine ⇌ Guanine + deoxyribose-1-phosphate  (cytosol)

7. GMP:pyrophosphate phosphoribosyltransferase, EC 2.4.2.7, 2.4.2.8, 2.4.2.22
   PRPP + Guanine → PPi + GMP  (cytosol)

8. ATP:(d)GMP phosphotransferase, EC 2.7.4.8
   ATP + GMP ⇌ ADP + GDP  (cytosol)

9. NADH:guanosine-5'-phosphate oxidoreductase(deaminating), EC 1.6.6.8, 1.7.1.7
   NADPH + 2 H+ + GMP → NADP + NH3 + IMP  (cytosol)

10. Inosine 5'-monophosphate phosphohydrolase, EC 3.1.3.5, 3.1.3.5
   H2O + IMP → Phosphate + H+ + Inosine  (cytosol)

11. inosine:orthophosphate ribosyltransferase, EC 2.4.2.1, 2.4.2.15
   Phosphate + H+ + Inosine ⇌ HYXN + Ribose 1-phosphate  (cytosol)

12. IMP:pyrophosphate phosphoribosyltransferase, EC 2.4.2.8
   PRPP + HYXN → PPi + IMP  (cytosol)

13. IMP 1,2-hydrolase (decyclizing), EC 3.5.4.10
   H2O + IMP ⇌ FAICAR  (cytosol)

14. IMP:NAD+ oxidoreductase, EC 1.1.1.205
   H2O + NAD + IMP ⇌ NADH + H+ + XMP  (cytosol)

15. Xanthosine-5'-phosphate:L-glutamine amido-ligase (AMP-forming), EC 6.3.5.2
   H2O + ATP + L-Glutamine + XMP → PPi + AMP + L-Glutamate + H+ + GMP  (cytosol)

16. Guanosine 5'-monophosphate phosphohydrolase, EC 3.1.3.5, 3.1.3.5
   H2O + GMP → Phosphate + H+ + Guanosine  (cytosol)

17. guanosine:orthophosphate ribosyltransferase, EC 2.4.2.1, 2.4.2.15
   Phosphate + H+ + Guanosine ⇌ Guanine + Ribose 1-phosphate  (cytosol)

18. Xanthosine:orthophosphate ribosyltransferase, EC 2.4.2.1
   Phosphate + H+ + Xanthosine ⇌ XAN + Ribose 1-phosphate  (cytosol)

19. Xanthine:NAD+ oxidoreductase, EC 1.17.1.4, 1.1.1.204
   H2O + NAD + HYXN ⇌ NADH + H+ + XAN  (cytosol)

20. xanthine:NAD+ oxidoreductase, EC 1.17.1.4, 1.1.1.204
   H2O + NAD + XAN → NADH + H+ + Urate  (cytosol)

21. XMP:pyrophosphate phosphoribosyltransferase, EC 2.4.2.22, 2.4.2.8
   PRPP + XAN → PPi + XMP  (cytosol)

22. Xanthosine 5'-phosphate phosphohydrolase, EC 3.1.3.5, 3.1.3.5
   H2O + XMP → Phosphate + H+ + Xanthosine  (cytosol)

23. IMP:L-aspartate ligase (GDP-forming), EC 6.3.4.4
   GTP + L-Aspartate + IMP ⇌ Phosphate + GDP + 2 H+ + Adenylosuccinate  (cytosol)

24. N6-(1,2-Dicarboxyethyl)AMP AMP-lyase, EC 4.3.2.2
   Adenylosuccinate ⇌ AMP + Fumarate  (cytosol)

25. 1-(5'-Phosphoribosyl)-5-amino-4-(N-succinocarboxamide)-imidazole, EC 4.3.2.2
   SAICAR ⇌ Fumarate + AICAR  (cytosol)

26. 10-Formyltetrahydrofolate:5'-phosphoribosyl-5-amino-4-, EC 2.1.2.3
   10-Formyltetrahydrofolate + AICAR → Tetrahydrofolate + FAICAR  (cytosol)

27. Deoxyinosine:orthophosphate ribosyltransferase, EC 2.4.2.1, 2.4.2.4
   Phosphate + H+ + Deoxyinosine ⇌ HYXN + deoxyribose-1-phosphate  (cytosol)

28. Adenosine 5'-monophosphate phosphohydrolase, EC 3.1.3.5, 3.1.3.5
   H2O + AMP → Phosphate + H+ + Adenosine  (cytosol)

29. ATP:nucleoside-diphosphate phosphatransferase, EC 2.7.4.6
   ATP + GDP ⇌ ADP + GTP  (cytosol)

30. ATP:nucleoside-diphosphate phosphatransferase, EC 2.7.4.6
   ATP + NDP ⇌ ADP + NTP  (cytosol)

31. Guanosine 5'-triphosphate pyrophosphohydrolase, EC 3.6.1.8, 3.6.1.19
   H2O + GTP → PPi + GMP  (cytosol)

32. ATP:GTP 3'-pyrophosphotransferase, EC 2.7.6.5
   ATP + GTP → AMP + Guanosine 5'-triphosphate,3'-diphosphate  (cytosol)

33. Guanosine 3'-diphosphate 5'-triphosphate 5'-phosphohydrolase, EC 3.6.1.11, 3.6.1.40
   H2O + Guanosine 5'-triphosphate,3'-diphosphate → Phosphate + H+ + Guanosine 3',5'-bis(diphosphate)  (cytosol)

34. GTP:pyruvate O2-phosphotransferase, EC 2.7.1.40
   GDP + Phosphoenolpyruvate → Pyruvate + GTP  (cytosol)

35. ATP:nucleoside-diphosphate phosphatransferase, EC 2.7.4.6
   ATP + IDP ⇌ ADP + ITP  (cytosol)

36. Inosine 5'-triphosphate pyrophosphohydrolase, EC 3.6.1.8, 3.6.1.19
   H2O + ITP → PPi + IMP  (cytosol)

37. ADPribose ribophosphohydrolase, EC 3.6.1.13
   H2O + ADPribose → AMP + ribose-5-phosphate  (cytosol)

38. 5-Phosphoribosylamine:pyrophosphate phosphoribosyltransferase, EC 2.4.2.14
   H2O + L-Glutamine + PRPP → PPi + L-Glutamate + 5-Phosphoribosylamine  (cytosol)

39. 5-Phospho-D-ribosylamine:glycine ligase (ADP-forming), EC 6.3.4.13
   ATP + Glycine + 5-Phosphoribosylamine → ADP + Phosphate + H+ + GAR  (cytosol)

40. 10-Formyltetrahydrofolate:5'-phosphoribosylglycinamide, EC 2.1.2.2
   10-Formyltetrahydrofolate + GAR → H+ + Tetrahydrofolate + N-Formyl-GAR  (cytosol)

41. 5'-Phosphoribosylformylglycinamide:L-glutamine amido-ligase, EC 6.3.5.3
   H2O + ATP + L-Glutamine + N-Formyl-GAR → ADP + Phosphate + L-Glutamate + H+ + 5'-Phosphoribosylformylglycinamidine  (cytosol)

42. 2-(Formamido)-N1-(5-phosphoribosyl)acetamidine cyclo-ligase, EC 6.3.3.1
   ATP + 5'-Phosphoribosylformylglycinamidine ⇌ ADP + Phosphate + H+ + AIR  (cytosol)

43. 1-(5-Phospho-D-ribosyl)-5-amino-4-imidazolecarboxylate carboxy-lyase, EC 4.1.1.21
   H+ + 5'-Phosphoribosyl-4-carboxy-5-aminoimidazole ⇌ CO2 + AIR  (cytosol)

44. allantoate amidinohydrolase (decarboxylating), EC 3.5.3.9
   H2O + 2 H+ + Allantoate → CO2 + NH3 + Ureidoglycine  (cytosol)

45. XTP pyrophosphohydrolase, EC 3.6.1.19
   H2O + XTP → PPi + XMP  (cytosol)

46. ATP:nucleoside-diphosphate phosphatransferase, EC 2.7.4.6
   ATP + dIDP ⇌ ADP + dITP  (cytosol)

47. 2'-Deoxyinosine-5'-triphosphate pyrophosphohydrolase, EC 3.6.1.19
   H2O + dITP → PPi + dIMP  (cytosol)

48. 2',3'-Cyclic AMP 3'-nucleotidohydrolase, EC 3.1.4.16
   H2O + 2',3'-Cyclic AMP → 3'-AMP  (cytosol)

49. 3'-Adenosine monophosphate phosphohydrolase, EC 3.1.3.6
   H2O + 3'-AMP → Phosphate + H+ + Adenosine  (cytosol)

50. 2',3'-Cyclic GMP 3'-nucleotidohydrolase, EC 3.1.4.16
   H2O + 2',3'-Cyclic GMP → Gp  (cytosol)

51. Guanosine 3'-phosphate phosphohydrolase, EC 3.1.3.6
   H2O + Gp → Phosphate + H+ + Guanosine  (cytosol)

52. 5-carboxyamino-1-(5-phospho-D-ribosyl)imidazole carboxymutase, EC 5.4.99.18
   5'-Phosphoribosyl-4-carboxy-5-aminoimidazole → H+ + 5-phosphoribosyl-5-carboxyaminoimidazole  (cytosol)

53. Ribonucleotide reductase: GTP, EC 1.17.4.2
   GTP + trdrd → H2O + dGTP + trdox  (cytosol)

54. 2'-Deoxyguanosine 5'-triphosphate pyrophosphohydrolase, EC 3.6.1.19
   H2O + dGTP → PPi + dGMP  (cytosol)

55. 2'-Deoxyguanosine 5'-monophosphate phosphohydrolase, EC 3.1.3.5, 3.1.3.5
   H2O + dGMP → Phosphate + H+ + Deoxyguanosine  (cytosol)

56. dGTP triphosphohydrolase, EC 3.1.5.1
   H+ + Deoxyguanosine + Triphosphate → H2O + dGTP  (cytosol)

57. ATP:nucleoside-diphosphate phosphatransferase, EC 2.7.4.6
   ATP + dGDP ⇌ ADP + dGTP  (cytosol)

58. ATP:(d)GMP phosphotransferase, EC 2.7.4.12, 2.7.4.8
   ATP + dGMP ⇌ ADP + dGDP  (cytosol)

59. dATP:pyruvate O2-phosphotransferase, EC 2.7.1.40
   Phosphoenolpyruvate + dGDP → Pyruvate + dGTP  (cytosol)